# Folate transport and metabolism - Candidatus Babela massiliensis
KEGG pathway dpb04981
Organism: Candidatus Babela massiliensis (Prokaryotes > Bacteria > Bacteria incertae sedis > Babela)
The steps and any description are KEGG's general ones. This genome's genes are matched to them by orthology.
Only part of this genome's gene assignments is listed here.
Class: Organismal Systems > Digestive system

[Genes]
  glyA (BABL1_gene_139): glycine hydroxymethyltransferase [K00600; EC 2.1.2.1]
